Organism: Mus musculus (translated from human by orthology)

Regulation collected from pathway and interaction resources:
1. Ar (Androgen receptor) regulates transcription of [this gene product] [HTRIdb; PMID 20610535]
2. Binding partners, no direction known: Cul2 [HINT, InnateDB; PMID 15601820, 33961781, 38360992, 38670995]; Elob [HINT, InnateDB; PMID 15601820, 38670995]; Eloc [HINT, InnateDB; PMID 15601820, 38360992, 38670995]; [this gene product] [HINT, HPRD; PMID 10542291, 33398168, 38360992, 38670995]; Nedd8 [HINT, InnateDB; PMID 38670995, 21145461]; Rbx1 [HINT, InnateDB; PMID 15601820, 33961781, 38670995]

Target: Fem1b
Identifier: Q9Z2G0
Protein name: Protein fem-1 homolog B